Cell wall organisation > cellulose > cellulose synthase complex (CSC) > microtubule-dependent CSC insertion
Zea mays, MapMan bin assignment (PLAZA 5.0)

Identifier: 21.1.1.4
Parent bin: Cell wall organisation > cellulose > cellulose synthase complex (CSC)
Child terms with annotated genes: Cell wall organisation > cellulose > cellulose synthase complex (CSC) > microtubule-dependent CSC insertion > microtubule-interacting protein (CC) (2); Cell wall organisation > cellulose > cellulose synthase complex (CSC) > microtubule-dependent CSC insertion > regulatory protein (CSI) (3); Cell wall organisation > cellulose > cellulose synthase complex (CSC) > microtubule-dependent CSC insertion > regulatory protein (CMU) (4); Cell wall organisation > cellulose > cellulose synthase complex (CSC) > microtubule-dependent CSC insertion > matrix polysaccharide-trafficking kinesin (FRA) (1)

Cell wall organisation > cellulose > cellulose synthase complex (CSC) > microtubule-dependent CSC insertion > microtubule-interacting protein (CC) (2):
LOC100276241 LOC100383970

Cell wall organisation > cellulose > cellulose synthase complex (CSC) > microtubule-dependent CSC insertion > regulatory protein (CSI) (3):
Zm00001eb279480, LOC100216660, LOC103637845

Cell wall organisation > cellulose > cellulose synthase complex (CSC) > microtubule-dependent CSC insertion > regulatory protein (CMU) (4):
- LOC100191930 (Tetratricopeptide repeat (TPR)-like superfamily protein)
- LOC100191827 (uncharacterized LOC100191827)
- LOC100280717 (uncharacterized LOC100280717)
- LOC100280937 (kinesin light chain)

Cell wall organisation > cellulose > cellulose synthase complex (CSC) > microtubule-dependent CSC insertion > matrix polysaccharide-trafficking kinesin (FRA) (1):
- LOC103632344 (kinesin-like protein KIN-4A)
